EMBL GEMs Corynebacterium pollutisoli VDS: Membrane Lipid Metabolism
Organism: Corynebacterium pollutisoli VDS
22 reactions and 3 genes.
The model file names no subsystems; reactions are grouped by the subsystem or pathway that their identifiers have in BiGG, VMH, KEGG or MetaCyc, so a group may be only a fragment of its pathway.

1. Acetyl-CoA C-acetyltransferase, EC 2.3.1.9
   2 Acetyl-CoA ⇌ Acetoacetyl-CoA + CoA  (cytosol)
   Genes: WP_085548337.1

2. 3-hydroxyacyl-CoA dehydrogenase (acetoacetyl-CoA), EC 1.1.1.35
   Acetoacetyl-CoA + H+ + NADH ⇌ (S)-3-Hydroxybutanoyl-CoA + NAD+  (cytosol)

3. 3-hydroxyacyl-CoA dehydrogenase (acetoacetyl-CoA), EC 1.1.1.35
   (S)-3-Hydroxybutanoyl-CoA + NAD+ → Acetoacetyl-CoA + H+ + NADH  (cytosol)
   Genes: WP_085549400.1

4. Acetyl-CoA C-acyltransferase (butanoyl-CoA) (r), EC 2.3.1.9
   Acetyl-CoA + Butanoyl-CoA ⇌ 3-Oxohexanoyl-CoA + CoA  (cytosol)
   Genes: WP_085548337.1

5. 3-hydroxyacyl-CoA dehydrogenase (3-oxohexanoyl-CoA), EC 1.1.1.35
   3-Oxohexanoyl-CoA + H+ + NADH ⇌ (S)-3-Hydroxyhexanoyl-CoA + NAD+  (cytosol)

6. 3-hydroxyacyl-CoA dehydrogenase (3-oxohexanoyl-CoA), EC 1.1.1.35
   (S)-3-Hydroxyhexanoyl-CoA + NAD+ → 3-Oxohexanoyl-CoA + H+ + NADH  (cytosol)
   Genes: WP_085549400.1

7. Acyl-CoA dehydrogenase (butanoyl-CoA), EC 1.3.99.3
   Butanoyl-CoA + FAD ⇌ Crotonoyl-CoA + FADH2  (cytosol)
   Genes: WP_085549741.1

8. Acyl-CoA dehydrogenase (hexanoyl-CoA), EC 1.3.99.3
   FAD + Hexanoyl-CoA (n-C6:0CoA) ⇌ FADH2 + Trans-Hex-2-enoyl-CoA  (cytosol)
   Genes: WP_085549741.1

9. Acyl-CoA dehydrogenase (decanoyl-CoA), EC 1.3.99.3
   Decanoyl-CoA (n-C10:0CoA) + FAD ⇌ Trans-Dec-2-enoyl-CoA + FADH2  (cytosol)
   Genes: WP_085549741.1

10. Acyl-CoA dehydrogenase (tetradecanoyl-CoA), EC 1.3.99.3
   FAD + Tetradecanoyl-CoA (n-C14:0CoA) ⇌ FADH2 + Trans-Tetradec-2-enoyl-CoA  (cytosol)
   Genes: WP_085549741.1

11. 3-cis-2-trans-enoyl-CoA isomerase, EC 5.3.3.8
   Tetradecenoyl-CoA (n-C14:1CoA) ⇌ Trans-Tetradec-2-enoyl-CoA  (cytosol)

12. Acyl-CoA dehydrogenase (hexadecanoyl-CoA), EC 1.3.99.3
   FAD + Palmitoyl-CoA (n-C16:0CoA) ⇌ FADH2 + Trans-Hexadec-2-enoyl-CoA  (cytosol)
   Genes: WP_085549741.1

13. 3-cis-2-trans-enoyl-CoA isomerase, EC 5.3.3.8
   Hexadecenoyl-CoA (n-C16:1CoA) ⇌ Trans-Hexadec-2-enoyl-CoA  (cytosol)

14. Acyl-CoA dehydrogenase (octadecanoyl-CoA)
   FAD + Stearoyl-CoA (n-C18:0CoA) ⇌ FADH2 + Trans-Octadec-2-enoyl-CoA  (cytosol)
   Genes: WP_085549741.1

15. 3-hydroxyacyl-CoA dehydrogenase (3-oxooctanoyl-CoA), EC 1.1.1.35
   3-Oxooctanoyl-CoA + H+ + NADH ⇌ (S)-3-Hydroxyoctanoyl-CoA + NAD+  (cytosol)

16. 3-hydroxyacyl-CoA dehydrogenase (3-oxooctanoyl-CoA), EC 1.1.1.35
   (S)-3-Hydroxyoctanoyl-CoA + NAD+ → 3-Oxooctanoyl-CoA + H+ + NADH  (cytosol)
   Genes: WP_085549400.1

17. 3-hydroxyacyl-CoA dehydrogenase (3-oxodecanoyl-CoA), EC 1.1.1.35
   3-Oxodecanoyl-CoA + H+ + NADH ⇌ (S)-3-Hydroxydecanoyl-CoA + NAD+  (cytosol)

18. 3-hydroxyacyl-CoA dehydrogenase (3-oxodecanoyl-CoA), EC 1.1.1.35
   (S)-3-Hydroxydecanoyl-CoA + NAD+ → 3-Oxodecanoyl-CoA + H+ + NADH  (cytosol)
   Genes: WP_085549400.1

19. 3-hydroxyacyl-CoA dehydrogenase (3-oxododecanoyl-CoA), EC 1.1.1.35
   3-Oxododecanoyl-CoA + H+ + NADH ⇌ (S)-3-Hydroxydodecanoyl-CoA + NAD+  (cytosol)

20. 3-hydroxyacyl-CoA dehydrogenase (3-oxododecanoyl-CoA), EC 1.1.1.35
   (S)-3-Hydroxydodecanoyl-CoA + NAD+ → 3-Oxododecanoyl-CoA + H+ + NADH  (cytosol)
   Genes: WP_085549400.1

21. 3-hydroxyacyl-CoA dehydrogenase (3-oxotetradecanoyl-CoA), EC 1.1.1.35
   3-Oxotetradecanoyl-CoA + H+ + NADH ⇌ (S)-3-Hydroxytetradecanoyl-CoA + NAD+  (cytosol)

22. 3-hydroxyacyl-CoA dehydrogenase (3-oxotetradecanoyl-CoA), EC 1.1.1.35
   (S)-3-Hydroxytetradecanoyl-CoA + NAD+ → 3-Oxotetradecanoyl-CoA + H+ + NADH  (cytosol)
   Genes: WP_085549400.1